Polar auxin transport

Organism: Oryza officinalis
Source: Plant Reactome R-OOF-8858053; GO: auxin polar transport (GO:0009926)

Inferred computationally, by protein orthology, from the curated rice pathway; names of forms and residue numbers follow that pathway's proteins.

Part of: Auxin transport; Root gravitropism

Steps (the source gives no order; links and order are inferred where one step's product is used by another):

Reaction 1: Auxin efflux transport (plasma membrane)
IAA(-) [cytosol] => IAA(-) [periplasmic space]
Enzyme or catalyst: Homologues of PIN1d [plasma membrane], auxin efflux transmembrane transporter activity
Where:
  IAA(-) = indole-3-acetate
  Homologues of PIN1d = any of OfLcomp5954_c0_seq2, OfLcomp12740_c0_seq1
Leads to: step 2

Reaction 2: Auxin influx transport (plasma membrane)
IAA(-) [periplasmic space] => IAA(-) [cytosol]
Enzyme or catalyst: Homologues of YSL15 [plasma membrane], iron-nicotianamine transmembrane transporter activity
Where:
  Homologues of YSL15 = any of OfLcomp1984_c0_seq5, OfLcomp1984_c0_seq4, OfLcomp1984_c0_seq8, OfLcomp1984_c0_seq6, OfLcomp1984_c0_seq1, OfLcomp1984_c0_seq3, OfLcomp1984_c0_seq7, OfLcomp39147_c0_seq1, OfLcomp1984_c0_seq2
Leads to: step 1

Members (11): OfLcomp12740_c0_seq1, OfLcomp1984_c0_seq1, OfLcomp1984_c0_seq2, OfLcomp1984_c0_seq3, OfLcomp1984_c0_seq4, OfLcomp1984_c0_seq5, OfLcomp1984_c0_seq6, OfLcomp1984_c0_seq7, OfLcomp1984_c0_seq8, OfLcomp39147_c0_seq1, OfLcomp5954_c0_seq2